UDP-alpha-D-glucuronate biosynthesis in Mycetohabitans endofungorum

Class: Nucleotide-sugar biosynthesis. Proteins placed by automatic annotation (unreviewed entries).

Sub-pathway: UDP-alpha-D-glucuronate from UDP-alpha-D-glucose
Step 1 of 1: UDP-glucose 6-dehydrogenase (EC 1.1.1.22). Genes: B0O95_101181 (A0A2P5KEF4)
  UDP-alpha-D-glucose + 2 NAD(+) + H2O = UDP-alpha-D-glucuronate + 2 NADH + 3 H(+) [RHEA:23596]
